# Fructose and mannose metabolism - Otariodibacter oris
KEGG pathway ooi00051
Organism: Otariodibacter oris (Prokaryotes > Bacteria > other Gammaproteobacteria > Otariodibacter)
Projected from a reference pathway through KEGG orthologs, so not all of it need apply to this organism.
Class: Metabolism > Carbohydrate metabolism

[GDP-Man biosynthesis, Fru-6P => GDP-Man (module M01000, partly present)]
(1) D-Fructose 6-phosphate <=> D-Mannose 6-phosphate. D-Mannose 6-phosphate <=> D-Fructose 6-phosphate (R00772, EC 5.3.1.8). Catalysed by mannose-6-phosphate isomerase: A6A10_01570.
(2) D-Mannose 6-phosphate <=> D-Mannose 1-phosphate (R01818, EC 5.4.2.8). Catalysed by phosphomannomutase: A6A10_09045.
(3) D-Mannose 1-phosphate => GDP-mannose. Reaction R00885. No gene is listed for this step.

[Further reactions]
  D-Fructose 6-phosphate => D-Fructose 1,6-bisphosphate. ATP + D-Fructose 6-phosphate <=> ADP + D-Fructose 1,6-bisphosphate (R00756, EC 2.7.1.11). Catalysed by 6-phosphofructokinase 1: A6A10_08470.
  D-Fructose 1,6-bisphosphate => D-Fructose 6-phosphate. D-Fructose 1,6-bisphosphate + H2O <=> D-Fructose 6-phosphate + Orthophosphate (R00762, EC 3.1.3.11). Catalysed by fructose-1,6-bisphosphatase II: A6A10_05055; fructose-1,6-bisphosphatase I: A6A10_02185.
  D-Fructose 1,6-bisphosphate <=> D-Glyceraldehyde 3-phosphate. D-Fructose 1,6-bisphosphate <=> Glycerone phosphate + D-Glyceraldehyde 3-phosphate (R01068, EC 4.1.2.13). Catalysed by fructose-bisphosphate aldolase, class II: A6A10_06685.
  D-Glyceraldehyde 3-phosphate <=> Glycerone phosphate (R01015, EC 5.3.1.1). Catalysed by triosephosphate isomerase (TIM): A6A10_09440.
  D-Fructose 1-phosphate <=> Glycerone phosphate + D-Glyceraldehyde (R02568, EC 4.1.2.13). Catalysed by fructose-bisphosphate aldolase, class II: A6A10_06685.
  D-Fructose 1-phosphate => D-Fructose 1,6-bisphosphate. ATP + D-Fructose 1-phosphate <=> ADP + D-Fructose 1,6-bisphosphate (R13203, EC 2.7.1.56). Catalysed by 1-phosphofructokinase: A6A10_07325.
  D-Mannose => D-Mannose 6-phosphate. Protein N(pi)-phospho-L-histidine + D-Mannose <=> Protein histidine + D-Mannose 6-phosphate (R02630, EC 2.7.1.191). Catalysed by mannose PTS system EIIA component: A6A10_06445; mannose PTS system EIIAB component: A6A10_01590; mannose PTS system EIIC component: A6A10_01585, A6A10_06465; mannose PTS system EIID component: A6A10_01580, A6A10_06460.
